# Cell cycle organisation > cell cycle control > regulation > regulatory factor (FBL17)

Organism: Vaccinium macrocarpon
Source: MapMan bin assignment (PLAZA 5.0)

Genes assigned to this bin (1):
- vmacro14871

Identifier: 13.1.2.5
Parent bin: Cell cycle organisation > cell cycle control > regulation
